Pathway: Folate biosynthesis - Pelagovum pacificum
KEGG pathway ppaf00790
Organism: Pelagovum pacificum (Prokaryotes > Bacteria > Alphaproteobacteria > Pelagovum)
Genes are placed on KEGG's reference pathway by orthology. The organism may not use every step.
Class: Metabolism > Metabolism of cofactors and vitamins

## Molybdenum cofactor biosynthesis, GTP => molybdenum cofactor (module M00880, complete in this genome)
(1) GTP => (8S)-3',8-Cyclo-7,8-dihydroguanosine 5'-triphosphate. GTP + S-Adenosyl-L-methionine + Reduced acceptor <=> (8S)-3',8-Cyclo-7,8-dihydroguanosine 5'-triphosphate + 5'-Deoxyadenosine + L-Methionine + Acceptor (R09394, EC 4.1.99.22). Catalysed by GTP 3',8-cyclase: moaA (I8N54_06225).
(2) (8S)-3',8-Cyclo-7,8-dihydroguanosine 5'-triphosphate => Precursor Z. (8S)-3',8-Cyclo-7,8-dihydroguanosine 5'-triphosphate + H2O <=> Precursor Z + Diphosphate (R11372, EC 4.6.1.17). Catalysed by cyclic pyranopterin monophosphate synthase: moaC (I8N54_08590).
(3) Precursor Z => Molybdopterin. Precursor Z + 2 Thiocarboxy-[sulfur-carrier protein] <=> Molybdopterin + 2 Sulfur-carrier protein (R09395, EC 2.8.1.12). Catalysed by molybdopterin synthase catalytic subunit: I8N54_17495.
(4) Molybdopterin => Adenylated molybdopterin. ATP + Molybdopterin <=> Diphosphate + Adenylated molybdopterin (R09726, EC 2.7.7.75). Catalysed by molybdopterin adenylyltransferase: moaB (I8N54_01260).
(5) Adenylated molybdopterin => Molybdoenzyme molybdenum cofactor. Adenylated molybdopterin + Molybdate <=> Molybdoenzyme molybdenum cofactor + AMP + H2O (R09735, EC 2.10.1.1). Catalysed by molybdopterin molybdotransferase: I8N54_01200, I8N54_08585.

## Tetrahydrofolate biosynthesis, GTP => THF (module M00126, partly present)
(1) GTP => Formamidopyrimidine nucleoside triphosphate. GTP + H2O <=> Formamidopyrimidine nucleoside triphosphate (R00428, EC 3.5.4.16). Catalysed by GTP cyclohydrolase IB: I8N54_03815.
(2) Formamidopyrimidine nucleoside triphosphate => 2,5-Diaminopyrimidine nucleoside triphosphate. Formamidopyrimidine nucleoside triphosphate + H2O <=> 2,5-Diaminopyrimidine nucleoside triphosphate + Formate (R05046, EC 3.5.4.16). Catalysed by GTP cyclohydrolase IB: I8N54_03815.
(3) 2,5-Diaminopyrimidine nucleoside triphosphate <=> 2,5-Diamino-6-(5'-triphosphoryl-3',4'-trihydroxy-2'-oxopentyl)-amino-4-oxopyrimidine (R05048, EC 3.5.4.16). Catalysed by GTP cyclohydrolase IB: I8N54_03815.
(4) 2,5-Diamino-6-(5'-triphosphoryl-3',4'-trihydroxy-2'-oxopentyl)-amino-4-oxopyrimidine => 7,8-Dihydroneopterin 3'-triphosphate. 7,8-Dihydroneopterin 3'-triphosphate + H2O <=> 2,5-Diamino-6-(5'-triphosphoryl-3',4'-trihydroxy-2'-oxopentyl)-amino-4-oxopyrimidine (R04639, EC 3.5.4.16). Catalysed by GTP cyclohydrolase IB: I8N54_03815.
(5) 7,8-Dihydroneopterin 3'-triphosphate => Dihydroneopterin phosphate. Reaction R04638. No gene is listed for this step.
(6) Dihydroneopterin phosphate => 7,8-Dihydroneopterin. Reaction R04621. No gene is listed for this step.
* Alternative to steps 5-6: 7,8-Dihydroneopterin 3'-triphosphate => 7,8-Dihydroneopterin. 7,8-Dihydroneopterin 3'-triphosphate + 3 H2O <=> 7,8-Dihydroneopterin + 3 Orthophosphate (R04620, EC 3.1.3.1). Catalysed by alkaline phosphatase: I8N54_00045.
(7) 7,8-Dihydroneopterin => 6-(Hydroxymethyl)-7,8-dihydropterin. 7,8-Dihydroneopterin <=> Glycolaldehyde + 6-(Hydroxymethyl)-7,8-dihydropterin (R03504, EC 4.1.2.25). Catalysed by 7,8-dihydroneopterin aldolase/epimerase/oxygenase: I8N54_03855.
(8) 6-(Hydroxymethyl)-7,8-dihydropterin => 6-Hydroxymethyl-7,8-dihydropterin diphosphate. ATP + 6-(Hydroxymethyl)-7,8-dihydropterin <=> AMP + 6-Hydroxymethyl-7,8-dihydropterin diphosphate (R03503, EC 2.7.6.3). Catalysed by 2-amino-4-hydroxy-6-hydroxymethyldihydropteridine diphosphokinase: folK (I8N54_01435).
(9) From the product of step 7: 6-(Hydroxymethyl)-7,8-dihydropterin => Dihydropteroate. 6-(Hydroxymethyl)-7,8-dihydropterin + 4-Aminobenzoate <=> Dihydropteroate + H2O (R03066, EC 2.5.1.15). Catalysed by dihydropteroate synthase: folP (I8N54_03860).
(10) From the product of step 8: 6-Hydroxymethyl-7,8-dihydropterin diphosphate => Dihydropteroate. 6-Hydroxymethyl-7,8-dihydropterin diphosphate + 4-Aminobenzoate <=> Diphosphate + Dihydropteroate (R03067, EC 2.5.1.15). Catalysed by dihydropteroate synthase: folP.
(11) Dihydropteroate => Dihydrofolate. ATP + Dihydropteroate + L-Glutamate <=> ADP + Orthophosphate + Dihydrofolate (R02237, EC 6.3.2.12, 6.3.2.17). Catalysed by dihydrofolate synthase / folylpolyglutamate synthase: I8N54_17920.
(12) Dihydrofolate <=> Tetrahydrofolate. Reaction R00936 or R00939. No gene is listed for this step.

## Further reactions
* GTP => 2,5-Diamino-6-(5-phospho-D-ribosylamino)pyrimidin-4(3H)-one. GTP + 4 H2O <=> Formate + 2,5-Diamino-6-(5-phospho-D-ribosylamino)pyrimidin-4(3H)-one + 2 Orthophosphate (R00425, EC 3.5.4.25). Catalysed by GTP cyclohydrolase II: ribA (I8N54_00460); 3,4-dihydroxy 2-butanone 4-phosphate synthase / GTP cyclohydrolase II: ribB (I8N54_13530).
* 7,8-Dihydroneopterin => 7,8-Dihydroxanthopterin. 7,8-Dihydroneopterin + Oxygen <=> 7,8-Dihydroxanthopterin + Formate + Glycolaldehyde (R11037, EC 1.13.11.81). Catalysed by 7,8-dihydroneopterin aldolase/epimerase/oxygenase: I8N54_03855.
* 7,8-Dihydroneopterin <=> 7,8-Dihydromonapterin (R11073, EC 5.1.99.8). Catalysed by 7,8-dihydroneopterin aldolase/epimerase/oxygenase: I8N54_03855.
* Tetrahydrofolate <=> THF-L-glutamate. ATP + Tetrahydrofolate + L-Glutamate <=> ADP + Orthophosphate + THF-L-glutamate (R00942, EC 6.3.2.17). Catalysed by dihydrofolate synthase / folylpolyglutamate synthase: I8N54_17920.
* 4a-Hydroxytetrahydrobiopterin => Dihydrobiopterin. 4a-Hydroxytetrahydrobiopterin <=> Dihydrobiopterin + H2O (R04734, EC 4.2.1.96). Catalysed by 4a-hydroxytetrahydrobiopterin dehydratase: I8N54_17815.
* Molybdoenzyme molybdenum cofactor => Guanylyl molybdenum cofactor. Molybdoenzyme molybdenum cofactor + GTP <=> Guanylyl molybdenum cofactor + Diphosphate (R11581, EC 2.7.7.77). Catalysed by molybdenum cofactor guanylyltransferase: mobA (I8N54_01190).
* THF-polyglutamate <=> THF-polyglutamate. ATP + THF-polyglutamate(n) + L-Glutamate <=> ADP + Orthophosphate + THF-polyglutamate(n+1) (R04241, EC 6.3.2.17). Catalysed by dihydrofolate synthase / folylpolyglutamate synthase: I8N54_17920.

## Compounds on the reference map, across all species
GTP; Tetrahydrofolate; 5-Phospho-alpha-D-ribose 1-diphosphate; 4-Hydroxybenzoate; Chorismate; Glycolaldehyde; Dihydrobiopterin; Tetrahydrobiopterin; Dihydrofolate; Folate; 4-Aminobenzoate; Sepiapterin; Dihydropteroate; 5,6,7,8-Tetrahydromethanopterin; 6-(Hydroxymethyl)-7,8-dihydropterin; 2,5-Diamino-6-(5-phospho-D-ribosylamino)pyrimidin-4(3H)-one; Pyrimidodiazepine; 7,8-Dihydrobiopterin; THF-polyglutamate; 6-Pyruvoyltetrahydropterin; 6-Lactoyl-5,6,7,8-tetrahydropterin; 6-Hydroxymethyl-7,8-dihydropterin diphosphate; 7,8-Dihydroneopterin; 7,8-Dihydroneopterin 3'-triphosphate; Formamidopyrimidine nucleoside triphosphate; 2,5-Diaminopyrimidine nucleoside triphosphate; Molybdopterin; Dihydroneopterin phosphate; Neopterin; 7,8-Dihydromethanopterin; 2,5-Diamino-6-(5'-triphosphoryl-3',4'-trihydroxy-2'-oxopentyl)-amino-4-oxopyrimidine; Biopterin; THF-L-glutamate; 4-Amino-4-deoxychorismate; 4a-Hydroxytetrahydrobiopterin; 7-Cyano-7-carbaguanine; 7-Aminomethyl-7-carbaguanine; Molybdoenzyme molybdenum cofactor; Precursor Z; Tetrahydrosarcinapterin; Adenylated molybdopterin; Guanylyl molybdenum cofactor; 6-Carboxy-5,6,7,8-tetrahydropterin; 7-Carboxy-7-carbaguanine; L-threo-Tetrahydrobiopterin; 4-(beta-D-Ribofuranosyl)aniline 5'-phosphate; N-[(7,8-Dihydropterin-6-yl)methyl]-4-(beta-D-ribofuranosyl)aniline 5'-phosphate; 7,8-Dihydroneopterin 2'-phosphate; 7,8-Dihydroneopterin 2',3'-cyclic phosphate; 5,6,7,8-Tetrahydromonapterin; 7,8-Dihydromonapterin; 7,8-Dihydroxanthopterin; 7,8-Dihydromonapterin 3'-triphosphate; 4-(beta-D-Ribofuranosyl)phenol 5'-phosphate; (8S)-3',8-Cyclo-7,8-dihydroguanosine 5'-triphosphate; Cytidylyl molybdenum cofactor; Thio-molybdenum cofactor; 6-(1'-Hydroxy-2'-oxopropyl)-tetrahydropterin

## Modules complete in this genome
* Molybdenum cofactor biosynthesis, GTP => molybdenum cofactor (M00880)

## Related pathways
* Purine metabolism; Benzoate degradation; Phenylalanine, tyrosine and tryptophan biosynthesis; One carbon pool by folate; Methane metabolism
